methylglyoxal degradation I

Organism: Zea mays CML333
Source: MaizeGDB_E2P2_CML333 E2P2 pathway table (computationally predicted pathway/genome database)

Reactions in order:
1. methylglyoxal + glutathione => (R)-S-lactoylglutathione (EC 4.4.1.5; GLYOXI-RXN)
   enzyme: lactoylglutathione lyase, encoded by Zm00026ab032690, Zm00026ab052820, Zm00026ab066780, Zm00026ab086690, Zm00026ab110820, Zm00026ab173150, Zm00026ab173160, Zm00026ab239820, Zm00026ab239830, Zm00026ab287400, Zm00026ab349010, Zm00026ab416000
   follows step 2
2. (R)-S-lactoylglutathione + H2O => H+ + glutathione + (R)-lactate (EC 3.1.2.6; GLYOXII-RXN)
   enzyme: hydroxyacylglutathione hydrolase, encoded by Zm00026ab015840, Zm00026ab284340, Zm00026ab322560
3. a ubiquinone + (R)-lactate [in] => a ubiquinol + pyruvate [in] (EC 1.1.5.12; DLACTDEHYDROGFAD-RXN; location: inner membrane (sensu Gram-negative Bacteria))
   enzyme: D-lactate dehydrogenase (quinone), encoded by Zm00026ab117310

Genes (16): Zm00026ab032690, Zm00026ab052820, Zm00026ab066780, Zm00026ab086690, Zm00026ab110820, Zm00026ab173150, Zm00026ab173160, Zm00026ab239820, Zm00026ab239830, Zm00026ab287400, Zm00026ab349010, Zm00026ab416000, Zm00026ab015840, Zm00026ab284340, Zm00026ab322560, Zm00026ab117310

Identifier: PWY-5386
Pathway class: Methylglyoxal Detoxification
Linked pathways: pyruvate -> pyruvate decarboxylation to acetyl CoA; methylglyoxal -> L-threonine degradation III (to methylglyoxal)
Evidence in the reference record: experimental

Summary (from the reference record of this pathway):
General Information: The glyoxalase system consists of two enzymes, lactoylglutathione lyase (glyoxalase I, EC 4.4.1.5) and hydroxyacylglutathione hydrolase (glyoxalase II, EC 3.1.2.6) that act coordinately to convert a variety of α-keto aldehydes into hydroxyacids in the presence of glutathione. Glyoxalase I, a Zn(II) or Ni(II) metalloprotein, is capable of forming (2-hydroxyacyl)-glutathione from a variety of α-ketoaldehydes in the presence of glutathione. These glutathione thiolesters are then hydrolyzed by glyoxalase II to form free hydroxyacids and simultaneously regenerate glutathione. The glyoxalase system has been found in all organisms studied to date; however, its exact role in the cell has still not been clearly defined. Although glyoxalase I and II can utilize a number of 2-oxoaldehydes, the primary physiological substrate of the glyoxalase system appears to be methylglyoxal (MG), a cytotoxic compound formed primarily as a byproduct of carbohydrate and lipid metabolism [PMID 2021650, 7213621, 8805566]. MG is both mutagenic and cytotoxic: it reacts with DNA to form modified guanylate residues and interstrand crosslinks; MG also reacts with proteins to form glycosylamine derivatives of arginine and lysine and hemithioacetals with cysteines. Therefore it has been postulated that one of the main roles of the glyoxalase system is the glutathione-based detoxification of MG.
